Pyrimidine metabolism - Clavibacter quasicaliforniensis A4868
KEGG pathway cqs00240
Organism: Clavibacter quasicaliforniensis A4868
Projected from a reference pathway through KEGG orthologs, so not all of it need apply to this organism.
Only part of this genome's gene assignments is listed here.
Class: Metabolism > Nucleotide metabolism

## Reactions
Orotate + 5-Phospho-alpha-D-ribose 1-diphosphate <=> Orotidine 5'-phosphate. Orotidine 5'-phosphate + Diphosphate <=> Orotate + 5-Phospho-alpha-D-ribose 1-diphosphate (R01870, EC 2.4.2.10). Catalysed by orotate phosphoribosyltransferase: pyrE (NL142_02285).
dTMP => dTDP. ATP + dTMP <=> ADP + dTDP (R02094, EC 2.7.4.9). Catalysed by dTMP kinase: tmk (NL142_04810).
dUMP => dUDP. ATP + dUMP <=> ADP + dUDP (R02098, EC 2.7.4.9). Catalysed by dTMP kinase: tmk.
dCTP => dUTP. dCTP + H2O <=> dUTP + Ammonia (R02325, EC 3.5.4.13). Catalysed by dCTP deaminase: dcd (NL142_15290).
